EMBL GEMs Proteiniborus ethanoligenes DSM 21650: Aromatic Compound degradation
Organism: Proteiniborus ethanoligenes DSM 21650
8 reactions and 3 genes.
The model file names no subsystems; reactions are grouped by the subsystem or pathway that their identifiers have in BiGG, VMH, KEGG or MetaCyc, so a group may be only a fragment of its pathway.

1. 4-hydroxybenzoate--coenzyme A ligase (BCOALIG2), EC 6.2.1.27
   4-Hydroxybenzoate + ATP + CoA → AMP + Diphosphate + 4 hydroxybenoyl CoA  (cytosol)

2. 4-hydroxybenzoylCoA reducatse (4HBZR)
   6 H+ + 4 hydroxybenoyl CoA + Ferredoxin (reduced form 4:2) → H2O + Benzoyl-CoA + Ferredoxin (oxidized form 4:2)  (cytosol)
   Genes: WP_091727489.1 and WP_091727680.1 and WP_091731009.1

3. Benzoylsuccinyl-CoA thiolase (BSCT)
   CoA + 4 H+ + O-Succinylbenzoyl-CoA ⇌ Succinyl-CoA + Benzoyl-CoA  (cytosol)

4. Benzylsuccinate CoA-transferase (BZSCT), EC 2.8.3.15
   Succinyl-CoA + Benzylsuccinate ⇌ Succinate + Benzylsuccinyl-CoA  (cytosol)

5. Benzylsuccinyl-CoA dehydrogenase (BZSCD)
   FADH2 + E-Phenylitaconyl-CoA → FAD + Benzylsuccinyl-CoA  (cytosol)

6. Benzylsuccinate synthase (BZSS), EC 4.1.99.11
   Fumarate + Toluene ⇌ Benzylsuccinate  (cytosol)

7. Phenylitaconyl-CoA hydratase (PICH), EC 4.2.1.-
   H2O + E-Phenylitaconyl-CoA ⇌ (Hydroxymethylphenyl)succinyl-CoA  (cytosol)

8. 2-[hydroxy(phenyl)methyl]-succinyl-CoA dehydrogenase (HMPSCD)
   NAD+ + (Hydroxymethylphenyl)succinyl-CoA ⇌ H+ + NADH + O-Succinylbenzoyl-CoA  (cytosol)